Organism: Solanum lycopersicum
Source: PlantRegMap
Method: promoter motif matches that lie in conserved elements or pass the FunTFBS conservation filter

Targets with a functional binding site (FunTFBS) (49):
Solyc07g042180.2 Solyc09g005280.2 Solyc01g060460.1 Solyc04g028500.1 Solyc03g070370.1 Solyc02g089050.2 Solyc01g020410.1 Solyc10g050250.1 Solyc07g020810.1 Solyc02g067310.2 Solyc11g008410.1 Solyc06g036650.1 Solyc12g094550.1 Solyc05g019980.1 PS-2 CRF10 Solyc07g021560.1 Solyc08g044250.1 Solyc06g034400.1 Solyc05g012530.1 Solyc03g120930.1 Solyc04g051280.2 Solyc10g007330.1 Solyc06g051590.1 Solyc06g083320.1
Solyc07g026760.1 Solyc02g005360.1 Solyc08g036480.1 Solyc01g011280.1 Solyc05g045840.1 Solyc02g070170.1 Solyc07g008860.2 Solyc06g048980.1 Solyc11g065570.1 Solyc10g054080.1 Solyc03g053030.1 Solyc10g079310.1 Solyc01g081210.2 Solyc05g006330.1 Solyc06g050680.1 Solyc02g032910.1 Solyc08g007560.1 Solyc03g063740.1 Solyc02g065490.2 Solyc09g065030.2 Solyc03g093870.1 Solyc04g076750.1 Solyc04g024670.1 Solyc09g014790.2

Targets with a motif in a conserved element (441):
FKBP62c, Solyc12g098760.1, Solyc05g032820.1, Solyc12g098770.1, Solyc08g081990.2, TCP16, Solyc08g068260.1, Solyc11g006430.1, Solyc07g065910.1, Solyc02g067610.1, Solyc08g067780.2, Solyc11g071770.1, Solyc02g081280.1, Solyc01g068200.2, Solyc06g035490.2, Solyc05g014910.1, Solyc12g070090.1, Solyc10g039290.1, Solyc09g015460.1, Solyc04g073950.1, Solyc10g077040.1, Solyc10g079130.1, PURA, Solyc12g006320.1, Solyc08g077170.2,
Solyc08g080510.2, Solyc04g011800.1, S, Solyc05g011960.2, Solyc04g077610.2, Solyc08g065350.2, Solyc01g096270.2, Solyc11g008470.1, Solyc11g010360.1, Solyc05g007870.1, Solyc03g120280.1, Solyc11g008440.1, Solyc03g116250.1, TRM16/32a, Solyc03g122090.2, Solyc02g067600.1, Solyc01g006890.2, ERF-B4, Solyc10g085620.1, Solyc07g005300.1, Solyc12g044670.1, Solyc07g064960.1, Solyc11g069320.1, Solyc08g078110.1, Solyc02g091980.1,
Solyc05g011940.2, Solyc05g054820.1, Solyc02g091670.1, Solyc05g014260.2, Solyc08g060840.1, Solyc00g230080.1, Solyc06g054240.2, Solyc03g098380.1, Solyc06g053260.1, Solyc05g008610.2, Solyc00g110870.2, Solyc05g051580.2, Solyc01g008280.2, Solyc08g060940.1, Solyc09g011850.2, Solyc01g095830.2, Solyc12g089240.1, Solyc12g063010.1, Solyc01g017280.1, Solyc11g064900.1, Solyc03g082530.1, Solyc04g049000.1, Solyc06g008750.1, Solyc05g047710.2, Solyc12g007130.1,
ERF-C9, VAHOX1, Solyc09g065670.2, Solyc08g075920.2, Solyc12g006770.1, Solyc09g010270.1, Solyc07g064100.1, Solyc10g049410.1, Solyc12g098400.1, EIL4, Solyc08g078610.2, Solyc12g042540.1, Solyc09g055800.1, Solyc11g008580.1, Solyc08g065320.2, Solyc05g050730.1, Solyc08g075680.2, ERF-B5, Solyc09g014780.2, Solyc10g083260.1, Solyc09g098210.1, Solyc01g103640.2, Solyc10g083340.1, Solyc06g074290.1, Solyc12g044890.1,
Solyc12g019620.1, Solyc09g011700.1, Solyc12g008630.1, CYC1, Solyc02g085770.2, Solyc04g055050.1, Solyc10g007520.1, Solyc01g103380.2, Solyc09g007700.2, Solyc01g100140.2, Solyc10g085900.1, Solyc01g086950.2, Solyc04g051020.1, Solyc08g006870.2, Solyc12g098370.1, Solyc10g084180.1, Solyc04g011810.1, Solyc06g052040.2, Solyc03g117790.1, Solyc11g068970.1, Solyc09g005070.1, Solyc00g063110.2, Solyc07g053420.2, Solyc09g010720.2, Solyc07g006540.2,
Solyc10g083660.1, Solyc02g067820.2, Solyc01g007720.2, Solyc02g080680.1, Solyc07g009000.1, Solyc00g230070.1, Solyc12g062520.1, Solyc11g013760.1, Solyc00g014850.1, Solyc11g043000.1, Solyc02g071190.2, Solyc08g075080.2, Solyc03g124050.2, Solyc05g014920.1, Solyc05g008300.1, Solyc05g018750.2, Solyc04g011870.1, Solyc02g062280.2, Solyc10g047740.1, Solyc02g081860.1, Solyc01g017140.1, Solyc12g096110.1, Solyc08g068030.1, Solyc04g015630.2, Solyc11g068660.1,
LAPA2, Solyc08g005480.2, Solyc10g084550.1, Solyc01g088060.2, Solyc12g088870.1, Solyc08g077480.2, Solyc07g007360.1, Solyc11g045680.1, Solyc08g007660.2, Solyc02g080390.2, Solyc11g066000.1, Solyc08g067040.2, Solyc09g082900.2, Solyc01g068320.1, Solyc05g014200.2, Solyc00g075440.1, Solyc10g006690.2, Solyc12g035250.1, ABCG36, Solyc02g067620.1, Solyc03g110880.2, Solyc11g017170.1, Solyc12g014120.1, Solyc01g017500.1, Solyc12g011410.1,
Solyc12g055820.1, Solyc01g096860.1, Solyc07g044850.2, Solyc09g098060.2, Solyc10g048130.1, Solyc06g073680.2, Solyc04g056510.1, Solyc10g007540.1, Solyc09g057790.2, Solyc12g099520.1, Solyc05g005890.2, Solyc10g083310.1, Solyc10g050600.1, Solyc04g049920.2, Solyc08g082910.1, Solyc02g091740.2, Solyc08g079950.1, Solyc03g123720.2, Solyc05g044610.1, Solyc01g102980.2, Solyc11g065840.1, Ls, Solyc00g096460.1, Solyc04g080350.2, Solyc12g094680.1,
Solyc01g106230.2, Solyc10g019010.1, Solyc12g014080.1, Solyc07g005140.2, Solyc04g082380.2, Solyc06g050350.2, Solyc10g005280.1, Solyc05g055860.2, Solyc10g054770.1, Solyc10g006090.2, Solyc12g099500.1, Solyc12g098540.1, Solyc01g060180.2, Solyc07g053930.1, Solyc08g077030.2, Solyc07g056310.2, Solyc11g006410.1, Solyc11g013500.1, Solyc12g019320.1, Solyc03g095680.1, Solyc06g053580.2, Solyc10g081330.1, Solyc08g077010.1, Solyc07g063330.2, Solyc12g098790.1,
Solyc12g019470.1, Solyc04g011850.1, Solyc04g055250.2, Solyc02g083240.2, Solyc03g115550.2, Solyc01g007870.2, Solyc02g081890.2, Solyc10g008780.1, Solyc01g005030.2, Solyc01g095220.2, Solyc10g007780.1, Solyc02g065800.1, Solyc03g118180.2, Solyc01g067440.2, Solyc09g005260.2, Solyc11g039620.1, Solyc08g078810.1, Solyc07g048070.2, Solyc11g009090.1, Solyc12g088960.1, Solyc05g013200.1, Solyc00g112600.1, Solyc08g007360.2, Solyc02g067110.1, Solyc08g006250.1,
Solyc01g056810.2, Solyc07g006610.2, Solyc10g083190.1, FKBP15-2, Solyc12g009940.1, Solyc01g008800.1, Solyc01g007700.2, Solyc01g009440.1, Solyc08g005470.2, Solyc01g100160.2, Solyc09g065650.2, Solyc11g072810.1, Solyc04g081840.2, Solyc01g095890.2, Solyc02g071760.2, Solyc06g066000.1, Solyc02g081570.2, Solyc05g008000.2, krp4, Solyc09g090470.2, Solyc11g039650.1, Solyc01g096620.2, Solyc02g011810.1, Solyc03g111420.1, Solyc12g006810.1,
Solyc04g058160.1, Solyc09g091230.2, Solyc11g012920.1, Solyc12g007240.1, Solyc11g007700.1, Solyc01g102930.1, Solyc10g008540.2, Solyc06g005280.1, Solyc05g024030.1, Solyc05g051620.2, Solyc11g020750.1, Solyc08g023410.1, Solyc06g083250.2, Solyc09g074810.2, Solyc03g113870.1, Solyc11g006040.1, GRAS4, Solyc12g056490.1, Solyc05g054790.1, Solyc10g017590.2, Solyc03g063680.1, Solyc09g092130.2, Solyc08g077690.2, Solyc01g109320.2, Solyc08g082750.2,
Solyc12g010330.1, Solyc10g086650.1, Solyc04g077810.1, Solyc10g080130.1, Solyc04g009960.2, Solyc01g091400.2, Solyc12g009600.1, Solyc02g078530.2, Solyc08g075330.1, Solyc11g073310.1, Solyc04g056530.1, Solyc01g007830.1, Solyc03g114900.2, Solyc02g086510.2, Solyc11g068720.1, Solyc09g075630.1, Solyc01g088620.2, Cel2, Solyc10g081780.1, Solyc06g074110.2, Solyc04g054490.2, Solyc12g006660.1, Solyc08g022000.1, Solyc08g065970.2, Solyc02g071230.1,
Solyc03g098390.1, Solyc01g005860.2, Solyc02g094110.1, Solyc04g039670.2, Solyc04g081300.2, Solyc03g124000.1, Solyc04g019320.1, Solyc12g008830.1, TRM13/14/15/33a, Solyc03g097050.2, Pti1, Solyc03g118770.2, Solyc05g055800.2, Solyc01g005660.1, Solyc01g091720.2, Solyc08g065770.1, Solyc11g010270.1, Solyc12g098650.1, Solyc10g008310.1, Solyc10g054610.1, Solyc10g005980.1, Solyc10g085920.1, TCP20, Solyc01g094180.2, Solyc06g084290.2,
Solyc12g008760.1, Solyc11g017420.1, Solyc12g014160.1, Solyc01g095130.2, Solyc07g043000.2, Solyc06g075450.1, Solyc08g082470.1, Solyc12g049420.1, Solyc06g066740.1, Solyc07g061810.1, Solyc11g044650.1, Solyc02g079750.2, Solyc04g054280.1, Solyc03g115850.2, Solyc11g006090.1, Solyc06g069710.2, Solyc07g052220.1, Solyc08g074510.1, Solyc04g076950.2, Solyc09g015860.1, Solyc01g087660.2, Solyc04g016270.1, Solyc02g032260.1, Solyc10g009480.2, Solyc10g079440.1,
Solyc08g077510.2, Solyc11g069350.1, Solyc04g014970.1, Solyc09g007340.2, Solyc05g056430.1, Solyc06g059850.1, Solyc12g018990.1, Solyc09g011660.2, Solyc11g008050.1, Solyc12g006760.1, Solyc02g084170.1, Solyc07g065740.2, Solyc11g008290.1, Solyc06g009620.1, Solyc04g011790.1, Solyc07g017430.2, Solyc05g051730.1, Solyc00g027660.1, Solyc10g081790.1, Solyc12g005530.1, Solyc02g083750.1, Solyc09g090180.1, Solyc10g080540.1, Solyc03g082520.1, Solyc08g005460.2,
Solyc10g054010.1, Solyc02g079780.1, Solyc02g068420.2, Solyc11g010280.1, Solyc05g032740.1, Solyc02g020910.2, fsm1, Solyc11g072470.1, Solyc07g026950.2, Solyc05g032800.1, Solyc11g013100.1, Solyc10g044830.1, Solyc00g217560.1, Solyc11g009080.1, Solyc01g100150.2, Solyc11g068950.1, Solyc05g011950.1, WRKY72, Solyc05g012520.2, Solyc05g056340.2, Solyc04g079360.1, Solyc09g074950.2, Solyc01g111680.2, Solyc11g013240.1, Solyc06g065730.2,
Solyc01g057430.2, Solyc02g063340.1, Solyc09g098230.2, Solyc11g010170.1, Solyc11g071820.1, Solyc06g084040.2, Solyc02g084860.1, Solyc01g111950.2, Solyc10g052820.1, Solyc10g086430.1, Solyc07g063830.2, Solyc10g083230.1, ERF-C8, Solyc08g008040.2, Solyc04g078680.2, Solyc01g060380.1

Regulon: Solyc05g054400.2 targets
